Path2Models BMID000000141291: One carbon pool by folate
Organism: Canis familiaris
28 reactions and 19 genes.
The model assigns no subsystems; reactions are grouped by the KEGG pathway of their KEGG reaction, so a group may be only a fragment of its pathway. Arrows are two-way because the pipeline did not curate directions.

reaction | equation | compartment | EC | gene rule | PMID
MNXR5095_i: 5,10-Methylenetetrahydrofolate:dUMP C-methyltransferase | (6R)-5,10-methylenetetrahydrofolate + dUMP ⇌ dTMP + dihydrofolate(2-) | intracellular | 2.1.1.45 | TYMS | -
MNXR14705_i: 5,6,7,8-tetrahydrofolate:NAD+ oxidoreductase | H(+) + NADH(2-) + dihydrofolate(2-) ⇌ (6S)-5,6,7,8-tetrahydrofolate + NAD(+) | intracellular | 1.5.1.3 | LOC609048 | -
MNXR3643_i: 5,10-methylenetetrahydrofolate:NAD+ oxidoreductase | (6R)-5,10-methylenetetrahydrofolate + NAD(+) ⇌ NADH(2-) + (6R)-5,10-methenyltetrahydrofolate | intracellular | 1.5.1.15, 1.5.1.5 | MTHFD2L or MTHFD2 or MTHFD1 | -
MNXR15637_i: R04326 | H2O + N(1)-(5-phospho-D-ribosyl)glycinamide(1-) + (6R)-5,10-methenyltetrahydrofolate ⇌ 2 H(+) + N(2)-formyl-N(1)-(5-phospho-D-ribosyl)glycinamide(2-) + (6S)-5,6,7,8-tetrahydrofolate | intracellular | 2.1.2.2 | GART or GART | -
MNXR2551_i: 10-Formyltetrahydrofolate:5'-phosphoribosylglycinamide formyltransferase | H(+) + N(2)-formyl-N(1)-(5-phospho-D-ribosyl)glycinamide(2-) + (6S)-5,6,7,8-tetrahydrofolate ⇌ 10-formyltetrahydrofolate(2-) + N(1)-(5-phospho-D-ribosyl)glycinamide(1-) | intracellular | 2.1.2.2 | GART or GART or MTHFD1L or MTHFD1 or ATIC | -
MNXR588_i: 10-Formyltetrahydrofolate:5'-phosphoribosyl-5-amino-4-imidazolecarboxamide formyltransferase | 10-formyltetrahydrofolate(2-) + 5-amino-1-(5-phospho-D-ribosyl)imidazole-4-carboxamide(2-) ⇌ 5-formamido-1-(5-phospho-D-ribosyl)imidazole-4-carboxamide(2-) + (6S)-5,6,7,8-tetrahydrofolate | intracellular | 2.1.2.3 | ATIC or GART or MTHFD1L or MTHFD1 or GART | -
MNXR2619_i: 5,10-Methylenetetrahydrofolate:glycine hydroxymethyltransferase | (6R)-5,10-methylenetetrahydrofolate + H2O + glycine ⇌ L-serine + (6S)-5,6,7,8-tetrahydrofolate | intracellular | 2.1.2.1 | SHMT1 or SHMT2 or AMT | -
MNXR55550_i: S-aminomethyldihydrolipoylprotein:(6S)-tetrahydrofolate aminomethyltransferase (ammonia-forming) | NH4(+) + dihydrolipoylprotein + (6R)-5,10-methylenetetrahydrofolate ⇌ (6S)-5,6,7,8-tetrahydrofolate + S(8)-aminomethyldihydrolipoylprotein | intracellular | 2.1.2.10 | AMT or SHMT1 or SHMT2 | -
MNXR3495_i: 5-Methyltetrahydrofolate:L-homocysteine S-methyltransferase | L-methionine zwitterion + (6S)-5,6,7,8-tetrahydrofolate ⇌ homocysteine zwitterion + 5-methyltetrahydrofolate(2-) | intracellular | 2.1.1.13, 2.1.1.14 | MTR or BHMT | -
MNXR3645_i: 5-methyltetrahydrofolate:NADP+ oxidoreductase | H(+) + (6R)-5,10-methylenetetrahydrofolate + NADPH ⇌ 5-methyltetrahydrofolate(2-) + NADP(+) | intracellular | 1.5.1.20, 1.7.99.5 | MTHFR | -
MNXR3644_i: 5-methyltetrahydrofolate:NAD+ oxidoreductase | H(+) + NADH(2-) + (6R)-5,10-methylenetetrahydrofolate ⇌ 5-methyltetrahydrofolate(2-) + NAD(+) | intracellular | 1.5.1.20 | MTHFR | -
MNXR8683_i: 5-methyltetrahydrofolate:ferredoxin oxidoreductase | 2 H(+) + 2 reduced ferredoxin + (6R)-5,10-methylenetetrahydrofolate ⇌ 2 oxidized ferredoxin + 5-methyltetrahydrofolate(2-) | intracellular | 1.5.7.1 | MTHFR | -
MNXR14999_i: dihydrofolate:NAD+ oxidoreductase | H(+) + NADH(2-) + folate ⇌ dihydrofolate(2-) + NAD(+) | intracellular | 1.5.1.3 | LOC609048 | -
MNXR1561_i: 5,6,7,8-tetrahydrofolate:NADP+ oxidoreductase | H(+) + dihydrofolate(2-) + NADPH ⇌ NADP(+) + (6S)-5,6,7,8-tetrahydrofolate | intracellular | 1.5.1.3 | LOC609048 | -
MNXR2269_i: dihydrofolate:NADP+ oxidoreductase | H(+) + NADPH + folate ⇌ dihydrofolate(2-) + NADP(+) | intracellular | 1.5.1.3 | LOC609048 | -
MNXR3642_i: 5,10-methylenetetrahydrofolate:NADP+ oxidoreductase | (6R)-5,10-methylenetetrahydrofolate + NADP(+) ⇌ (6R)-5,10-methenyltetrahydrofolate + NADPH | intracellular | 1.5.1.5 | MTHFD1 or MTHFD2L or MTHFD2 | -
MNXR2315_i: 5-Formiminotetrahydrofolate ammonia-lyase (cyclizing) | 2 H(+) + 5-formimidoyltetrahydrofolate(2-) ⇌ NH4(+) + (6R)-5,10-methenyltetrahydrofolate | intracellular | 4.3.1.4 | FTCD | -
MNXR3641_i: 5,10-Methenyltetrahydrofolate 5-hydrolase (decyclizing) | H2O + (6R)-5,10-methenyltetrahydrofolate ⇌ H(+) + 10-formyltetrahydrofolate(2-) | intracellular | 3.5.4.9, 6.3.4.3 | MTHFD1 or MTHFD2L or MTHFD2 | -
MNXR55425_i: 10-Formyltetrahydrofolate:L-methionyl-tRNA N-formyltransferase | (6S)-5,6,7,8-tetrahydrofolate + N-formylmethionyl-tRNA(fMet) ⇌ 10-formyltetrahydrofolate(2-) + Met-tRNA(Met) | intracellular | 2.1.2.9 | MTFMT | -
MNXR2318_i: 10-formyltetrahydrofolate:NADP+ oxidoreductase | H2O + 10-formyltetrahydrofolate(2-) + NADP(+) ⇌ H(+) + CO(2) + NADPH + (6S)-5,6,7,8-tetrahydrofolate | intracellular | 1.5.1.6 | ALDH1L2 or ALDH1L1 | -
MNXR32839_i: 5-Formiminotetrahydrofolate:L-glutamate N-formiminotransferase | L-glutamate + 5-formimidoyltetrahydrofolate(2-) ⇌ N-formimidoyl-L-glutamate(1-) + (6S)-5,6,7,8-tetrahydrofolate | intracellular | 2.1.2.5, 4.3.1.4 | FTCD | -
MNXR59457_i: 5-Formyltetrahydrofolate:L-glutamate N-formiminotransferase | H(+) + N-formyl-L-glutamate(2-) + (6S)-5,6,7,8-tetrahydrofolate ⇌ L-glutamate + 5-Formyltetrahydrofolate | intracellular | 2.1.2.5 | FTCD | -
MNXR55443_i: 5-Formyltetrahydrofolate cyclo-ligase (ADP-forming) | H(+) + ATP + 5-Formyltetrahydrofolate ⇌ H(+) + (6R)-5,10-methenyltetrahydrofolate + ADP + phosphate | intracellular | 6.3.3.2 | MTHFS | -
MNXR55428_i: S-Aminomethyldihydrolipoylprotein:(6S)-tetrahydrofolate aminomethyltransferase (ammonia-forming) | H2O + (6R)-5,10-methenyltetrahydrofolate ⇌ H(+) + 5-Formyltetrahydrofolate | intracellular | 2.1.2.10 | AMT | -
MNXR2319_i: Formate:tetrahydrofolate ligase (ADP-forming) | ATP + formate + (6S)-5,6,7,8-tetrahydrofolate ⇌ 10-formyltetrahydrofolate(2-) + ADP + phosphate | intracellular | 3.5.4.9, 6.3.4.3 | MTHFD1L or MTHFD1 or GART or GART or ATIC | -
MNXR14706_i: 5,6,7,8-tetrahydrofolate:NAD+ oxidoreductase | 2 H(+) + 2 NADH(2-) + folate ⇌ (6S)-5,6,7,8-tetrahydrofolate + 2 NAD(+) | intracellular | 1.5.1.3 | LOC609048 | -
MNXR14707_i: 5,6,7,8-tetrahydrofolate:NADP+ oxidoreductase | 2 H(+) + 2 NADPH + folate ⇌ 2 NADP(+) + (6S)-5,6,7,8-tetrahydrofolate | intracellular | 1.5.1.3 | LOC609048 | -
MNXR14750_i: 5,10-Methylenetetrahydrofolate:D-alanine 2-hydroxymethyltransferase | D-alanine zwitterion + (6R)-5,10-methylenetetrahydrofolate + H2O ⇌ 2-methylserine zwitterion + (6S)-5,6,7,8-tetrahydrofolate | intracellular | 2.1.2.7 | AMT or SHMT1 or SHMT2 | -